Organism: Trifolium pratense
Source: MapMan bin assignment (PLAZA 5.0)

Genes assigned to this bin (2):
- TPR.G17170
- TPR.G24522

MapMan bin: Nucleotide metabolism > purines > ribonucleotide (RN) anabolism > glycinamide RN transformylase
Identifier: 6.1.1.3
Parent bin: Nucleotide metabolism > purines > ribonucleotide (RN) anabolism
